Coenzyme metabolism > chlorophyll metabolism > chlorophyll biosynthesis > protochlorophyllide oxidoreductase (POR) activities
Ananas comosus, MapMan bin assignment (PLAZA 5.0)

Identifier: 7.13.1.4
Parent bin: Coenzyme metabolism > chlorophyll metabolism > chlorophyll biosynthesis
Child terms with annotated genes: Coenzyme metabolism > chlorophyll metabolism > chlorophyll biosynthesis > protochlorophyllide oxidoreductase (POR) activities > light-dependent POR (2); Coenzyme metabolism > chlorophyll metabolism > chlorophyll biosynthesis > protochlorophyllide oxidoreductase (POR) activities > light-dependent POR chaperone (CPP1) (2)

Coenzyme metabolism > chlorophyll metabolism > chlorophyll biosynthesis > protochlorophyllide oxidoreductase (POR) activities > light-dependent POR (2):
- LOC109712596 (protochlorophyllide reductase)
- LOC109714281 (protochlorophyllide reductase-like)

Coenzyme metabolism > chlorophyll metabolism > chlorophyll biosynthesis > protochlorophyllide oxidoreductase (POR) activities > light-dependent POR chaperone (CPP1) (2):
Aco000936, Aco014084
